One subsystem of Roseitalea-porphyridii (paromita98/RECONSTRUCTION-OF-GENOME-SCALE-METABOLIC-MODEL), a genome-scale metabolic model of Roseitalea porphyridii: 25 reactions and 6 genes.

- 2 Acetyl-CoA ⇌ CoA + Acetoacetyl-CoA in the cytosol. Acetyl-CoA:acetyl-CoA C-acetyltransferase (EC 2.3.1.9), encoded by NZ_CP036532_1_2287126_2288313 or NZ_CP036532_1_377404_378609 or NZ_CP036532_1_97785_96613. KEGG R00238; MetaNetX MNXR95194.
- NAD + (S)-3-Hydroxybutyryl-CoA ⇌ H+ + NADH + Acetoacetyl-CoA in the cytosol. (S)-3-Hydroxybutanoyl-CoA:NAD+ oxidoreductase (EC 1.1.1.35), encoded by NZ_CP036532_1_2273788_2271812 or NZ_CP036532_1_379299_381452. KEGG R01975; MetaNetX MNXR100541.
- NAD + CoA + Butanal ⇌ H+ + NADH + Butyryl-CoA in the cytosol. butanal:NAD+ oxidoreductase (CoA-acylating) (EC 1.2.1.10), no gene assigned. KEGG R01172; MetaNetX MNXR96320.
- Acetyl-CoA + Butyryl-CoA ⇌ CoA + 3-Oxohexanoyl-CoA in the cytosol. butanoyl-CoA:acetyl-CoA C-butanoyltransferase (EC 2.3.1.9, 2.3.1.16), no gene assigned. KEGG R01177; MetaNetX MNXR95196.
- NAD + (S)-Hydroxyhexanoyl-CoA ⇌ H+ + NADH + 3-Oxohexanoyl-CoA in the cytosol. (S)-Hydroxyhexanoyl-CoA:NAD+ oxidoreductase (EC 1.1.1.35), encoded by NZ_CP036532_1_2273788_2271812 or NZ_CP036532_1_379299_381452. KEGG R04748; MetaNetX MNXR100543.
- (S)-3-Hydroxybutyryl-CoA ⇌ H2O + Crotonyl-CoA in the cytosol. (S)-3-Hydroxybutanoyl-CoA hydro-lyase (EC 4.2.1.150), no gene assigned. KEGG R03026; MetaNetX MNXR97883.
- (R)-3-Hydroxybutanoyl-CoA ⇌ H2O + Crotonyl-CoA in the cytosol. (3R)-3-Hydroxybutanoyl-CoA hydro-lyase (EC 4.2.1.150), no gene assigned. KEGG R03027; MetaNetX MNXR107898.
- H2O + H+ + Crotonyl-CoA ⇌ 3-Hydroxybutanoyl-CoA in the cytosol. rxn03874 (EC 4.2.1.150), no gene assigned. KEGG R05595; MetaNetX MNXR109706.
- NAD + (S)-3-Hydroxyhexadecanoyl-CoA ⇌ H+ + NADH + 3-Oxopalmitoyl-CoA in the cytosol. (S)-3-Hydroxyhexadecanoyl-CoA:NAD+ oxidoreductase (EC 1.1.1.35), encoded by NZ_CP036532_1_2273788_2271812 or NZ_CP036532_1_379299_381452. KEGG R04737; MetaNetX MNXR100548.
- NAD + (S)-3-Hydroxydodecanoyl-CoA ⇌ H+ + NADH + 3-Oxododecanoyl-CoA in the cytosol. (S)-3-Hydroxydodecanoyl-CoA:NAD+ oxidoreductase (EC 1.1.1.35), encoded by NZ_CP036532_1_2273788_2271812 or NZ_CP036532_1_379299_381452. KEGG R04741; MetaNetX MNXR100546.
- NAD + (S)-Hydroxydecanoyl-CoA ⇌ H+ + NADH + 3-Oxodecanoyl-CoA in the cytosol. (S)-Hydroxydecanoyl-CoA:NAD+ oxidoreductase (EC 1.1.1.35), encoded by NZ_CP036532_1_2273788_2271812 or NZ_CP036532_1_379299_381452. KEGG R04743; MetaNetX MNXR100545.
- NAD + (S)-Hydroxyoctanoyl-CoA ⇌ H+ + NADH + 3-Oxooctanoyl-CoA in the cytosol. (S)-Hydroxyoctanoyl-CoA:NAD+ oxidoreductase (EC 1.1.1.35), encoded by NZ_CP036532_1_2273788_2271812 or NZ_CP036532_1_379299_381452. KEGG R04745; MetaNetX MNXR100544.
- NAD + 3alpha,7alpha,24-Trihydroxy-5beta-cholestanoyl-CoA ⇌ H+ + NADH + 3alpha,7alpha-Dihydroxy-5beta-24-oxocholestanoyl-CoA in the cytosol. 3alpha,7alpha,24-trihydroxy-5beta-cholestanoyl-CoA:NAD+ oxidoreductase (EC 1.1.1.35), encoded by NZ_CP036532_1_2273788_2271812 or NZ_CP036532_1_379299_381452. KEGG R04810; MetaNetX MNXR109134.
- NAD + 3alpha,7alpha,12alpha,24-Tetrahydroxy-5beta-cholestanoyl-CoA ⇌ H+ + NADH + 3alpha,7alpha,12alpha-Trihydroxy-5beta-24-oxocholestanoyl-CoA in the cytosol. 3alpha,7alpha,12alpha,24-tetrahydroxy-5beta-cholestanoyl-CoA:NAD+ oxidoreductase (EC 1.1.1.35), encoded by NZ_CP036532_1_2273788_2271812 or NZ_CP036532_1_379299_381452. KEGG R04812; MetaNetX MNXR109136.
- NAD + (24R,25R)-3alpha,7alpha,12alpha,24-Tetrahydroxy-5beta-cholestan-26- oyl-CoA ⇌ H+ + NADH + 3alpha,7alpha,12alpha-Trihydroxy-5beta-24-oxocholestanoyl-CoA in the cytosol. 3alpha,7alpha,12alpha,24-tetrahydroxy-5beta-cholestanoyl-CoA:NAD+ oxidoreductase (EC 1.1.1.35), encoded by NZ_CP036532_1_2273788_2271812 or NZ_CP036532_1_379299_381452.
- NAD + (Hydroxymethylphenyl)succinyl-CoA ⇌ H+ + NADH + Benzoylsuccinyl-CoA in the cytosol. (3S)-3-Hydroxyacyl-CoA:NAD+ oxidoreductase (EC 1.1.1.35), encoded by NZ_CP036532_1_2273788_2271812 or NZ_CP036532_1_379299_381452. KEGG R05575; MetaNetX MNXR109693.
- H+ + NADH + 3-Oxoadipyl-CoA → NAD + (3S)-3-Hydroxyadipyl-CoA in the cytosol. (S)-3-hydroxyacyl-CoA:NAD+ oxidoreductase (EC 1.1.1.35), encoded by NZ_CP036532_1_2273788_2271812 or NZ_CP036532_1_379299_381452. KEGG R06941; MetaNetX MNXR100555.
- NAD + (S)-3-Hydroxyacyl-CoA ⇌ H+ + NADH + 3-Oxoacyl-CoA in the cytosol. (3S)-3-Hydroxyacyl-CoA:NAD+ oxidoreductase (EC 1.1.1.35), encoded by NZ_CP036532_1_2273788_2271812 or NZ_CP036532_1_379299_381452. KEGG R01778; MetaNetX MNXR100551.
- H+ + NADH + 3-Oxotetradecanoyl-CoA → NAD + (S)-3-Hydroxytetradecanoyl-CoA in the cytosol. (S)-3-Hydroxytetradecanoyl-CoA:NAD+ oxidoreductase (EC 1.1.1.35), encoded by NZ_CP036532_1_2273788_2271812 or NZ_CP036532_1_379299_381452. KEGG R04739; MetaNetX MNXR100547.
- NAD + 3-Hydroxy-OPC8-CoA ⇌ H+ + NADH + 3-Oxo-OPC8-CoA in the cytosol. rxn07680 (EC 1.1.1.35), encoded by NZ_CP036532_1_2273788_2271812 or NZ_CP036532_1_379299_381452. KEGG R07890; MetaNetX MNXR111473.
- NAD + 3-Hydroxy-OPC6-CoA ⇌ H+ + NADH + 3-Oxo-OPC6-CoA in the cytosol. rxn07684 (EC 1.1.1.35), encoded by NZ_CP036532_1_2273788_2271812 or NZ_CP036532_1_379299_381452. KEGG R07894; MetaNetX MNXR111477.
- NAD + 3-Hydroxy-OPC4-CoA ⇌ H+ + NADH + 3-Oxo-OPC4-CoA in the cytosol. rxn07688 (EC 1.1.1.35), encoded by NZ_CP036532_1_2273788_2271812 or NZ_CP036532_1_379299_381452. KEGG R07898; MetaNetX MNXR111481.
- NAD + 3-Hydroxy-5-methylhex-4-enoyl-CoA ⇌ H+ + NADH + 5-Methyl-3-oxo-4-hexenoyl-CoA in the cytosol. 3-hydroxy-5-methylhex-4-enoyl-CoA:NAD+ oxidoreductase (EC 1.1.1.35), encoded by NZ_CP036532_1_2273788_2271812 or NZ_CP036532_1_379299_381452. KEGG R08094; MetaNetX MNXR111673.
- NAD + (S)-3-Hydroxyoctadecanoyl-CoA → H+ + NADH + 3-Oxostearoyl-CoA in the cytosol. 3-hydroxyacyl-CoA dehydrogenase (3-oxooctadecanoyl-CoA) (EC 1.1.1.35), encoded by NZ_CP036532_1_2273788_2271812 or NZ_CP036532_1_379299_381452.
- NAD + (2R)-3-hydroxy-2-methylpropanoate ⇌ H+ + NADH + (2S)-2-methyl-3-oxopropanoate in the cytosol. 3-Hydroxy-2-methylpropanoate:NAD+ oxidoreductase (EC 1.1.1.35), encoded by NZ_CP036532_1_2273788_2271812 or NZ_CP036532_1_379299_381452 or NZ_CP036532_1_904316_905152.

Genes: NZ_CP036532_1_2287126_2288313, NZ_CP036532_1_377404_378609, NZ_CP036532_1_97785_96613, NZ_CP036532_1_2273788_2271812, NZ_CP036532_1_379299_381452, NZ_CP036532_1_904316_905152

Subsystem: pyruvate fermentation to butanol II (engineered)